# Predicted complex E2F7-OLFM1-OLFM2-TBX2
Organism: Homo sapiens
Complex Portal accession: CPX-13889

Components:
- OLFM2 (Noelin-2, UniProt O95897)
- TBX2 (T-box transcription factor TBX2, UniProt Q13207)
- E2F7 (Transcription factor E2F7, UniProt Q96AV8)
- OLFM1 (Noelin, UniProt Q99784)

hu.MAP: huMAP3_09240.1
Evidence: machine learning method evidence used in automatic assertion (ECO:0008004)